MapMan bin: Solute transport > carrier-mediated transport > CPA superfamily
Species: Cenchrus purpureus
Database: MapMan bin assignment (PLAZA 5.0)
Identifier: 24.2.8
Parent bin: Solute transport > carrier-mediated transport
Child terms with annotated genes: Solute transport > carrier-mediated transport > CPA superfamily > CPA-1 family (14); Solute transport > carrier-mediated transport > CPA superfamily > CPA-2 family (57)

Solute transport > carrier-mediated transport > CPA superfamily > CPA-1 family (14):
GWHGAORA000180, GWHGAORA004559, GWHGAORA005886, GWHGAORA006009, GWHGAORA012077, GWHGAORA016398, GWHGAORA019088, GWHGAORA034413, GWHGAORA037039, GWHGAORA039412, GWHGAORA043263, GWHGAORA049878, GWHGAORA063923, GWHGAORA065035

Solute transport > carrier-mediated transport > CPA superfamily > CPA-2 family (57):
- GWHGAORA056777
- GWHGAORA064297
- GWHGAORA060440
- GWHGAORA063928
- GWHGAORA065027
- GWHGAORA004740
- GWHGAORA020756
- GWHGAORA038262
- GWHGAORA026071
- GWHGAORA039655
- GWHGAORA037263
- GWHGAORA034421
- GWHGAORA034618
- GWHGAORA034604
- GWHGAORA023555
- GWHGAORA003350
- GWHGAORA007343
- GWHGAORA013449
- GWHGAORA053459
- GWHGAORA014626
- GWHGAORA065108
- GWHGAORA054253
- GWHGAORA034617
- GWHGAORA064514
- GWHGAORA063660
- GWHGAORA004640
- GWHGAORA065110
- GWHGAORA062669
- GWHGAORA014627
- GWHGAORA045256
- GWHGAORA035629
- GWHGAORA034580
- GWHGAORA043067
- GWHGAORA060416
- GWHGAORA034637
- GWHGAORA024992
- GWHGAORA035628
- GWHGAORA050325
- GWHGAORA048453
- GWHGAORA043138
- GWHGAORA020415
- GWHGAORA014639
- GWHGAORA005697
- GWHGAORA031170
- GWHGAORA012221
- GWHGAORA031179
- GWHGAORA017208
- GWHGAORA013450
- GWHGAORA005634
- GWHGAORA003299
- GWHGAORA020383
- GWHGAORA040258
- GWHGAORA010739
- GWHGAORA020365
- GWHGAORA004641
- GWHGAORA038313
- GWHGAORA034636
